A KEGG organism pathway
Organism: Limosilactobacillus frumenti (Prokaryotes > Bacteria > Bacilli > Limosilactobacillus)
Projected from a reference pathway through KEGG orthologs, so not all of it need apply to this organism.

## Reactions
  2-Hydroxymuconate <=> gamma-Oxalocrotonate (R03966, EC 5.3.2.6). Catalysed by 4-oxalocrotonate tautomerase: LF145_04795.
  (S)-3-Hydroxybutanoyl-CoA => Acetoacetyl-CoA. (S)-3-Hydroxybutanoyl-CoA + NADP+ <=> Acetoacetyl-CoA + NADPH + H+ (R01976, EC 1.1.1.157). Catalysed by 3-hydroxybutyryl-CoA dehydrogenase: LF145_06505, LF145_06510.
  Acetoacetyl-CoA => Acetyl-CoA. 2 Acetyl-CoA <=> CoA + Acetoacetyl-CoA (R00238, EC 2.3.1.9). Catalysed by acetyl-CoA C-acetyltransferase: LF145_08515.

This pathway is Benzoate degradation - Limosilactobacillus frumenti.
KEGG pathway lfn00362
Class: Metabolism > Xenobiotics biodegradation and metabolism
